Pathway: Sesquiterpenoid and triterpenoid biosynthesis - Streptomyces tuirus
KEGG pathway stui00909
Organism: Streptomyces tuirus (Prokaryotes > Bacteria > Actinomycetota > Streptomyces)
Genes are placed on KEGG's reference pathway by orthology. The organism may not use every step.
Class: Metabolism > Metabolism of terpenoids and polyketides

Sesquiterpenoids (C15 terpenoids) are a group of terpenoids consisting of three isoprene units. They are derive from farnesyl diphosphate (FPP) and can be cyclized to produce various skeletal structures. Sesquiterpenoid biosynthesis begins with the loss of diphosphate from FPP under the action of sesquiterpene synthesis enzymes, generating an allylic cation that is highly susceptible to intramolecular attacks. Cyclization of the farnesyl cation may take place onto either of the remaining double bonds with the result that 6-, 10-, or 11-membered rings may be formed. Many sesquiterpenoids have been isolated from plants, fungi, marine organisms, and Streptomyces species. This map shows a few examples of acyclic and cyclic sesquiterpenoids.

Reactions
* Squalene <=> Diploptene (R07322, EC 5.4.99.17). Catalysed by squalene-hopene/tetraprenyl-beta-curcumene cyclase: GCM10017668_61190.
* Squalene => Diplopterol. Squalene + H2O <=> Diplopterol (R07323, EC 4.2.1.129). Catalysed by squalene-hopene/tetraprenyl-beta-curcumene cyclase: GCM10017668_61190.
* trans,trans-Farnesyl diphosphate => (1E,4S,5E,7R)-Germacra-1(10),5-dien-11-ol. trans,trans-Farnesyl diphosphate + H2O <=> (1E,4S,5E,7R)-Germacra-1(10),5-dien-11-ol + Diphosphate (R07647, EC 4.2.3.22). Catalysed by germacradienol/geosmin synthase: cyc2 (GCM10017668_55740).
* (1E,4S,5E,7R)-Germacra-1(10),5-dien-11-ol => Geosmin. (1E,4S,5E,7R)-Germacra-1(10),5-dien-11-ol + H2O <=> Geosmin + Acetone (R09487, EC 4.1.99.16). Catalysed by germacradienol/geosmin synthase: cyc2.
* trans,trans-Farnesyl diphosphate => (-)-Germacrene D. trans,trans-Farnesyl diphosphate <=> (-)-Germacrene D + Diphosphate (R07648, EC 4.2.3.75). Catalysed by germacradienol/geosmin synthase: cyc2.
* trans,trans-Farnesyl diphosphate => (+)-epi-Isozizaene. trans,trans-Farnesyl diphosphate <=> (+)-epi-Isozizaene + Diphosphate (R07830, EC 4.2.3.37). Catalysed by epi-isozizaene synthase: cyc1 (GCM10017668_47520).
* (+)-epi-Isozizaene => (5S)-Albaflavenol. (+)-epi-Isozizaene + 2 Reduced [2Fe-2S] ferredoxin + 2 H+ + Oxygen <=> (5S)-Albaflavenol + 2 Oxidized [2Fe-2S] ferredoxin + H2O (R08851, EC 1.14.15.39). Catalysed by epi-isozizaene 5-monooxygenase / beta-farnesene synthase: GCM10017668_47530.
* (5S)-Albaflavenol => Albaflavenone. (5S)-Albaflavenol + 2 Reduced [2Fe-2S] ferredoxin + 2 H+ + Oxygen <=> Albaflavenone + 2 Oxidized [2Fe-2S] ferredoxin + 2 H2O (R08852, EC 1.14.15.39). Catalysed by epi-isozizaene 5-monooxygenase / beta-farnesene synthase: GCM10017668_47530.
* (5S)-Albaflavenol => Albaflavenone. (5R)-Albaflavenol + 2 Reduced [2Fe-2S] ferredoxin + 2 H+ + Oxygen <=> Albaflavenone + 2 Oxidized [2Fe-2S] ferredoxin + 2 H2O (R08854, EC 1.14.15.39). Catalysed by epi-isozizaene 5-monooxygenase / beta-farnesene synthase: GCM10017668_47530.
* (+)-epi-Isozizaene => (5S)-Albaflavenol. (+)-epi-Isozizaene + 2 Reduced [2Fe-2S] ferredoxin + 2 H+ + Oxygen <=> (5R)-Albaflavenol + 2 Oxidized [2Fe-2S] ferredoxin + H2O (R08853, EC 1.14.15.39). Catalysed by epi-isozizaene 5-monooxygenase / beta-farnesene synthase: GCM10017668_47530.
* trans,trans-Farnesyl diphosphate => beta-Farnesene. trans,trans-Farnesyl diphosphate <=> beta-Farnesene + Diphosphate (R08695, EC 4.2.3.47). Catalysed by epi-isozizaene 5-monooxygenase / beta-farnesene synthase: GCM10017668_47530.
